Gluconeogenesis in Ameyamaea chiangmaiensis

Class: Carbohydrate biosynthesis. Proteins placed by automatic annotation (unreviewed entries).

Member: triose-phosphate isomerase (EC 5.3.1.1). Genes: tpiA (HUK82_04360, A0A850PAT1), HUK82_06315 (A0A850PBY4)
  D-glyceraldehyde 3-phosphate = dihydroxyacetone phosphate [RHEA:18585]
